One subsystem of 2795733.3 (emmamglass/ProbioticsAndWomensHealth), a genome-scale metabolic model of Qaidamihabitans albus: 26 reactions and 54 genes.
The model file names no subsystems; reactions are grouped by the subsystem or pathway that their identifiers have in BiGG, VMH, KEGG or MetaCyc, so a group may be only a fragment of its pathway.
Gene identifiers with a prefix, such as bic:LMTR13_05175, appear to be sequence matches in KEGG and can belong to other species.

reaction | equation | compartment | EC | gene rule | PMID
R08774 | S-Adenosyl-L-methionine + 2-Polyprenyl-6-methoxy-1,4-benzoquinone <=> 2-Polyprenyl-3-methyl-6-methoxy-1,4-benzoquinone + S-Adenosyl-homocysteine + H+ | cytosol | 2.1.1.201 | bic:LMTR13_05175 or bfa:Bfae_13540 or pmad:BAY61_02130 or noa:BKM31_30200 or eak:EKH55_3829 or dti:Desti_2206 or shy:SHJG_8678 or fmr:Fuma_01450 or src:M271_40680 | -
S-Adenosyl-L-Methione:Demethylmenaquinone Methyltransferase | 2dmmq7 + S-Adenosyl-L-methionine <=> mql7 + S-Adenosyl-homocysteine + H+ | cytosol | 2.1.1.163 | bic:LMTR13_05175 or bfa:Bfae_13540 or pmad:BAY61_02130 or noa:BKM31_30200 or eak:EKH55_3829 or dti:Desti_2206 or shy:SHJG_8678 or fmr:Fuma_01450 or src:M271_40680 | -
S-adenosyl-L-methione:demethylmenaquinol methyltransferase | Demethylmenaquinol + S-Adenosyl-L-methionine <=> Menaquinol + S-Adenosyl-homocysteine + H+ | cytosol | 2.1.1.163 | bic:LMTR13_05175 or bfa:Bfae_13540 or pmad:BAY61_02130 or noa:BKM31_30200 or eak:EKH55_3829 or dti:Desti_2206 or shy:SHJG_8678 or fmr:Fuma_01450 or src:M271_40680 | -
R05614 | 2-Octaprenyl-3-methyl-5-hydroxy-6-methoxy-1,4-benzoquinone + S-Adenosyl-L-methionine <=> Ubiquinone-8 + S-Adenosyl-homocysteine + 3 H+ | cytosol | 2.1.1.64 | sacg:FDZ84_33215 or lrs:PX52LOC_04221 or rbm:TEF_20145 or bbac:EP01_03275 or ipa:Isop_1577 or jlv:G3257_07785 or salh:HMF8227_00976 or xcc:XCC2269 or rgi:RGI145_07470 or dov:DSCO28_45360 or iva:Isova_2392 or sphi:TS85_01210 or chn:A605_06570 or aori:SD37_13955 | -
S-Adenosyl-L-Methionine:3-(All-Trans-Octaprenyl)Benzene-1,2-Diol 2-O-Methyltransferase | 2-Octaprenyl-6-hydroxyphenol + S-Adenosyl-L-methionine <=> 2-Octaprenyl-6-methoxyphenol + S-Adenosyl-homocysteine + H+ | cytosol | 2.1.1.222 | sacg:FDZ84_33215 or lrs:PX52LOC_04221 or rbm:TEF_20145 or bbac:EP01_03275 or ipa:Isop_1577 or jlv:G3257_07785 or salh:HMF8227_00976 or xcc:XCC2269 or rgi:RGI145_07470 or dov:DSCO28_45360 or iva:Isova_2392 or sphi:TS85_01210 or chn:A605_06570 or aori:SD37_13955 | -
S-Adenosyl-L-Methionine:3-Polyprenylcatechol 1-O-Methyltransferase; | 3-Polyprenylcatechol + S-Adenosyl-L-methionine <=> 2-Polyprenyl-6-methoxyphenol + S-Adenosyl-homocysteine + H+ | cytosol | 2.1.1.-, 2.1.1.222 | sacg:FDZ84_33215 or lrs:PX52LOC_04221 or rbm:TEF_20145 or bbac:EP01_03275 or ipa:Isop_1577 or jlv:G3257_07785 or salh:HMF8227_00976 or xcc:XCC2269 or rgi:RGI145_07470 or dov:DSCO28_45360 or iva:Isova_2392 or sphi:TS85_01210 or chn:A605_06570 or aori:SD37_13955 | -
R08781 | 2-Polyprenyl-3-methyl-5-hydroxy-6-methoxy-1,4-benzoquinone + S-Adenosyl-L-methionine <=> S-Adenosyl-homocysteine + Q | cytosol | 2.1.1.114, 2.1.1.64 | sacg:FDZ84_33215 or lrs:PX52LOC_04221 or rbm:TEF_20145 or bbac:EP01_03275 or ipa:Isop_1577 or jlv:G3257_07785 or salh:HMF8227_00976 or xcc:XCC2269 or rgi:RGI145_07470 or dov:DSCO28_45360 or iva:Isova_2392 or sphi:TS85_01210 or chn:A605_06570 or aori:SD37_13955 | -
Nadh:Menaquinone Oxidoreductase | NADH + H+ + mql7 <=> NAD + Menaquinol | cytosol | 1.6.5.2 | dat:HRM2_16600 or poa:CW731_02820 or cpip:CJF12_18720 or stq:Spith_0617 or sro:Sros_2210 or pmad:BAY61_10285 or amq:AMETH_4830 | -
rxn03397_c | 2-Octaprenyl-6-methoxy-1,4-benzoquinone + S-Adenosyl-L-methionine => 2-Octaprenyl-3-methyl-6-methoxy-1,4-benzoquinone + S-Adenosyl-homocysteine + H+ | cytosol | 2.1.1.201 | bic:LMTR13_05175 or bfa:Bfae_13540 or pmad:BAY61_02130 or noa:BKM31_30200 or eak:EKH55_3829 or dti:Desti_2206 or shy:SHJG_8678 or fmr:Fuma_01450 or src:M271_40680 | -
Tyrosine Transaminase | L-Tyrosine + 2-Oxoglutarate <=> L-Glutamate + p-hydroxyphenylpyruvate | cytosol | 2.6.1.1, 2.6.1.5, 2.6.1.57 | pmut:DPM13_18890 or ttn:TTX_0849 or pmad:BAY61_06115 or sacc:EYD13_01045 or pmad:BAY61_02595 or amyy:YIM_12590 | -
4-Hydroxyphenylpyruvate-Dioxygenase-Rxn.E | p-hydroxyphenylpyruvate + O2 => Homogentisate + CO2 | cytosol | 1.13.11.27 | pmad:BAY61_18755 or aab:A4R43_23700 | -
(1R,6R)-6-hydroxy-2-succinylcyclohexa-2,4-diene-1-carboxylate hydrolyase (2-succinylbenzoate-forming) | SHCHC => Succinylbenzoate + H2O | cytosol | 4.2.1.113 | mli:MULP_00927 or pmad:BAY61_28165 or afs:AFR_18860 | -
O-Succinylbenzoate:CoA ligase (AMP-forming) | Succinylbenzoate + ATP + CoA => Succinylbenzoyl-CoA + PPi + AMP + H+ | cytosol | 6.2.1.26 | pmad:BAY61_02105 | -
Naphthoate Synthase | H+ + Succinylbenzoyl-CoA <=> H2O + 1,4-Dihydroxy-2-naphthoyl-CoA | cytosol | 4.1.3.36 | sacc:EYD13_01745 | -
1,4-dihydroxy-2-naphthoyl-CoA hydrolase | 1,4-Dihydroxy-2-naphthoyl-CoA + H2O => 1-4-Dihydroxy-2-naphthoate + CoA + H+ | cytosol | 3.1.2.28 | amyc:CU254_34785 or pmad:BAY61_21680 | -
rxn04673 | 1-4-Dihydroxy-2-naphthoate + Phytyl diphosphate => Demethylphylloquinone + CO2 + PPi + 2 H+ | cytosol | 2.5.1.- | pmad:BAY61_02095 | -
rxn04674 | Demethylphylloquinone + S-Adenosyl-L-methionine => Vitamin K1 + S-Adenosyl-homocysteine + H+ | cytosol | 2.1.1.163 | bic:LMTR13_05175 or bfa:Bfae_13540 or pmad:BAY61_02130 or noa:BKM31_30200 or eak:EKH55_3829 or dti:Desti_2206 or shy:SHJG_8678 or fmr:Fuma_01450 or src:M271_40680 | -
R07502 | 2,3-Dimethyl-5-phytylquinol => gamma-Tocopherol | cytosol | 5.5.1.24 | gvi:glr3089 | -
S-adenosyl-L-methionine:gamma-tocopherol 5-O-methyltransferase | gamma-Tocopherol + S-Adenosyl-L-methionine => Vitamin E + S-Adenosyl-homocysteine + H+ | cytosol | 2.1.1.95 | glp:Glo7428_4760 or rul:UC8_29360 | -
R07503 | 2-Methyl-6-phytylquinol => delta-Tocopherol | cytosol | - | gvi:glr3089 | -
RXN-2562 | delta-Tocopherol + S-Adenosyl-L-methionine => beta-Tocopherol + S-Adenosyl-homocysteine + H+ | cytosol | 2.1.1.95 | glp:Glo7428_4760 or rul:UC8_29360 | -
Menf | Chorismate <=> Isochorismate | cytosol | 5.4.4.2, 5.4.99.6 | pmad:BAY61_27675 | -
Sephchc Synthase | Isochorismate + 2-Oxoglutarate + H+ => 2-Succinyl-5-enolpyruvyl-6-hydroxy-3-cyclohexene-1-carboxylate + CO2 | cytosol | 2.2.1.9 | pmad:BAY61_02115 | -
4-Hydroxybenzoyl-CoA hydrolase | 4-Hydroxybenzoyl-CoA + H2O => CoA + H+ + 4-Hydroxybenzoate | cytosol | 3.1.2.23 | hja:BST95_18820 | -
All-Trans-Octaprenyl-Diphosphate:4-Hydroxybenzoate 3-Octaprenyltransferase | Farnesylfarnesylgeraniol + 4-Hydroxybenzoate => 3-Octaprenyl-4-hydroxybenzoate + PPi + H+ | cytosol | 2.5.1.-, 2.5.1.39 | chl:Chy400_0915 or pmad:BAY61_08200 | -
Polyisopentenylpyrolinate:4-hydroxybenzoate nonaprenyltransferase | Polyprenyl diphosphate + 4-Hydroxybenzoate <=> 4-Hydroxy-3-polyprenylbenzoate + PPi + H+ | cytosol | 2.5.1.-, 2.5.1.39 | chl:Chy400_0915 or pmad:BAY61_08200 | -

Subsystem: Ubiquinone and other terpenoid-quinone biosynthesis